Phenylacetate degradation in Nesterenkonia sandarakina

Class: Aromatic compound metabolism. Proteins placed by automatic annotation (unreviewed entries).

Member: phenylacetate--CoA ligase (EC 6.2.1.30). Genes: BCL67_11015 (A0A2T0YIP2), HNR11_001379 (A0A7Z0E855)
  2-phenylacetate + ATP + CoA = phenylacetyl-CoA + AMP + diphosphate [RHEA:20956]
